# Tryptophan metabolism - Georhizobium profundi
KEGG pathway abaw00380
Organism: Georhizobium profundi (Prokaryotes > Bacteria > Alphaproteobacteria > Georhizobium)
Derived from the reference map by orthology, which does not show that the pathway is active here.
Class: Metabolism > Amino acid metabolism

Tryptophan metabolism, tryptophan => kynurenine => 2-aminomuconate (module M00038, partly present):
(1) L-Tryptophan => L-Formylkynurenine. L-Tryptophan + Oxygen <=> L-Formylkynurenine (R00678, EC 1.13.11.11). Catalysed by tryptophan 2,3-dioxygenase: kynA (D5400_11190).
(2) L-Formylkynurenine => L-Kynurenine. L-Formylkynurenine + H2O <=> Formate + L-Kynurenine (R01959, EC 3.5.1.9). Catalysed by arylformamidase: D5400_06355.
(3) L-Kynurenine => 3-Hydroxy-L-kynurenine. Reaction R01960. No gene is listed for this step.
(4) 3-Hydroxy-L-kynurenine => 3-Hydroxyanthranilate. 3-Hydroxy-L-kynurenine + H2O <=> 3-Hydroxyanthranilate + L-Alanine (R02668, EC 3.7.1.3). Catalysed by kynureninase: D5400_01495, kynU (D5400_01535).
(5) 3-Hydroxyanthranilate => 2-Amino-3-carboxymuconate semialdehyde. Reaction R02665. No gene is listed for this step.
(6) 2-Amino-3-carboxymuconate semialdehyde => 2-Aminomuconate semialdehyde. 2-Amino-3-carboxymuconate semialdehyde <=> 2-Aminomuconate semialdehyde + CO2 (R04323, EC 4.1.1.45). Catalysed by aminocarboxymuconate-semialdehyde decarboxylase: D5400_06990, D5400_20390.
(7) 2-Aminomuconate semialdehyde => 2-Aminomuconate. Reaction R03889. No gene is listed for this step.

Further reactions:
  3-Hydroxyanthranilate => Cinnavalininate. 2 3-Hydroxyanthranilate + 4 Oxygen <=> Cinnavalininate + 2 Superoxide + 2 Hydrogen peroxide + 2 H+ (R02670, EC 1.11.1.21, 1.11.1.6). Catalysed by catalase: D5400_06740; catalase-peroxidase: katG (D5400_20075).
  Indole-3-acetaldehyde => Indole-3-acetate. Indole-3-acetaldehyde + NAD+ + H2O <=> Indole-3-acetate + NADH + H+ (R02678, EC 1.2.1.3). Catalysed by aldehyde dehydrogenase (NAD+): D5400_06935, D5400_10060.
  (Indol-3-yl)acetamide => Indole-3-acetate. (Indol-3-yl)acetamide + H2O <=> Indole-3-acetate + Ammonia (R03096, EC 3.5.1.4). Catalysed by amidase: D5400_03990, D5400_18495.
  3-Indoleacetonitrile => Indole-3-acetate. 3-Indoleacetonitrile + 2 H2O <=> Indole-3-acetate + Ammonia (R03093, EC 3.5.5.1). Catalysed by nitrilase: D5400_18240.
  L-Formylkynurenine => Formylanthranilate. L-Formylkynurenine + H2O <=> Formylanthranilate + L-Alanine (R03936, EC 3.7.1.3). Catalysed by kynureninase: D5400_01495, kynU.
  Formylanthranilate => Anthranilate. Formylanthranilate + H2O <=> Formate + Anthranilate (R00988, EC 3.5.1.9). Catalysed by arylformamidase: D5400_06355.
  L-Kynurenine => Anthranilate. L-Kynurenine + H2O <=> Anthranilate + L-Alanine (R00987, EC 3.7.1.3). Catalysed by kynureninase: D5400_01495, kynU.
  2-Oxoadipate => Glutaryl-CoA. 2-Oxoadipate + CoA + NAD+ <=> Glutaryl-CoA + CO2 + NADH + H+ (R01933, EC 1.2.1.-). Catalysed by dihydrolipoyl dehydrogenase: D5400_03300, lpdA (D5400_03370), lpdA (D5400_13285); 2-oxoglutarate dehydrogenase E2 component (dihydrolipoamide succinyltransferase): odhB (D5400_03295).
  Glutaryl-CoA => Crotonoyl-CoA. Glutaryl-CoA + Electron-transferring flavoprotein <=> Crotonoyl-CoA + Reduced electron-transferring flavoprotein + CO2 (R02488, EC 1.3.8.6). Catalysed by glutaryl-CoA dehydrogenase: D5400_08880.
  Crotonoyl-CoA => (S)-3-Hydroxybutanoyl-CoA. (S)-3-Hydroxybutanoyl-CoA <=> Crotonoyl-CoA + H2O (R03026, EC 4.2.1.17). Catalysed by enoyl-CoA hydratase: D5400_21190; 3-hydroxyacyl-CoA dehydrogenase / enoyl-CoA hydratase / 3-hydroxybutyryl-CoA epimerase: D5400_05430.
  (S)-3-Hydroxybutanoyl-CoA => Acetoacetyl-CoA. (S)-3-Hydroxybutanoyl-CoA + NAD+ <=> Acetoacetyl-CoA + NADH + H+ (R01975, EC 1.1.1.35). Catalysed by 3-hydroxyacyl-CoA dehydrogenase / enoyl-CoA hydratase / 3-hydroxybutyryl-CoA epimerase: D5400_05430.
  Acetoacetyl-CoA => Acetyl-CoA. 2 Acetyl-CoA <=> CoA + Acetoacetyl-CoA (R00238, EC 2.3.1.9). Catalysed by acetyl-CoA C-acetyltransferase: D5400_04675, D5400_05435, D5400_18610.
  5-Hydroxy-N-formylkynurenine => 5-Hydroxykynurenine. 5-Hydroxy-N-formylkynurenine + H2O <=> 5-Hydroxykynurenine + Formate (R04911, EC 3.5.1.9). Catalysed by arylformamidase: D5400_06355.
  5-Hydroxyindoleacetaldehyde => 5-Hydroxyindoleacetate. 5-Hydroxyindoleacetaldehyde + NAD+ + H2O <=> 5-Hydroxyindoleacetate + H+ + NADH (R04903, EC 1.2.1.3). Catalysed by aldehyde dehydrogenase (NAD+): D5400_06935, D5400_10060.
